AMP biosynthesis via salvage pathway in Rodentibacter heidelbergensis

Class: Purine metabolism. Proteins placed by automatic annotation (unreviewed entries).

Sub-pathway: AMP from ADP
Step 1 of 1: adenylate kinase (EC 2.7.4.3). Genes: adk (BKK48_03850, A0A1V3IA94)
  AMP + ATP = 2 ADP [RHEA:12973]

Sub-pathway: AMP from adenine
Step 1 of 1: adenine phosphoribosyltransferase (EC 2.4.2.7). Genes: apt (BKK48_05730, A0A1V3I951)
  AMP + diphosphate = 5-phospho-alpha-D-ribose 1-diphosphate + adenine [RHEA:16609]
